A KEGG organism pathway
Organism: Crotalus tigris (Tiger rattlesnake) (Eukaryotes > Animals > Reptiles > Squamata)
The steps and any description are KEGG's general ones. This genome's genes are matched to them by orthology.

Interactions and regulation (reference wiring, genes placed by orthology):
- Key: -> activation, -| inhibition, => induced expression, =| repressed expression, --- binding, -+- dissociation, ..> indirect effect, -/- lost interaction, ... state change.
- NRCAM --- NRCAM
- NRCAM -> the complex of NRP2 + PLXNA2 group (PLXNA2, PLXNA1, PLXNA3, 120296812 [PLXNA]); ANK2/ANK3; EZR; KCNQ2/KCNQ3
- ANK2/ANK3 --- SPTBN5 group (SPTBN5, SPTBN1, SPTBN4, SPTAN1, SPTBN2)
- EZR --- ACTG1/ACTB/120305545 [ACTB_G1]
- F11R --- F11R
- F11R -> AFDN; RAPGEF6/RAPGEF2; the complex of 120310748 [PARD3] + PARD6G/PARD6A/PARD6B + PRKCI; TJP1/TJP2
- RAPGEF6/RAPGEF2 -> RAP1A/RAP1B
- AFDN -> RAP1A/RAP1B
- NFASC --- NRCAM
- CNTN1/120297553 [CNTN2] --- NRCAM
- GLDN --- NRCAM
- NTN5/NTN1/NTN3 --- DCC
- DCC -> PTK2; PAK1; PLCG1/PLCG2/120319640 [PLCG1]
- PTK2 -> FYN/SRC
- FYN/SRC -> RHOA/120297613 [RHOA]
- PLCG1/PLCG2/120319640 [PLCG1] -> D-myo-Inositol 1,4,5-trisphosphate
- PAK1 -> CDC42; RAC1
- NTN5/NTN1/NTN3 --- the complex of UNC5B group (UNC5B, UNC5C, UNC5D, UNC5A) + DCC
- the complex of UNC5B group + DCC -> PTPN11/120319137 [PTPN11]
- SRC -> the complex of UNC5B group + DCC (phosphorylation)
- PTK2 -> the complex of UNC5B group + DCC (phosphorylation)
- ITGA5/ITGB3 --- F11R
- ITGAL/ITGB2 --- F11R
- JAM2/JAM3 --- JAM2
- JAM2 -> the complex of 120310748 [PARD3] + PARD6G/PARD6A/PARD6B + PRKCI; TJP1/TJP2
- ITGA4/ITGB1 --- JAM2
- JAM2/JAM3 --- JAM3
- JAM3 -> the complex of 120310748 [PARD3] + PARD6G/PARD6A/PARD6B + PRKCI; TJP1/TJP2
- CXADR --- JAM3
- ITGB2/120302296 [ITGAM] --- JAM3
- L1CAM --- L1CAM
- L1CAM -> KDR; FGFR1; the complex of NRP1 + PLXNA2 group; ANK2/ANK3; EZR; MAP2
- MAP2 --- TUBA4A group (TUBA4A, TUBB6, TUBB2A, TUBB4B, TUBB, 120297008 [TUBA], 120306154 [TUBA], 120306155 [TUBA], 120306157 [TUBA], 120308500 [TUBA], 120308994 [TUBA], 120309009 [TUBA], 120318339 [TUBA], 120318832 [TUBA], 120319063 [TUBA], 120319152 [TUBA], 120306175 [TUBB], 120307612 [TUBB], 120317706 [TUBB])
- CNTN1/120297553 [CNTN2] --- L1CAM
- GLDN --- NFASC
- NFASC -> ANK2/ANK3; EZR; SCN8A
- SLIT1/SLIT2 --- ROBO1/ROBO2
- ROBO1/ROBO2 -> SRGAP2/SRGAP1/SRGAP3; ABL1
- ROBO1/ROBO2 -| AKT1/AKT2/AKT3
- ABL1 -| CTNNB1 (phosphorylation)
- CTNNB1 --- CDH2
- SRGAP2/SRGAP1/SRGAP3 -| CDC42; RHOA/120297613 [RHOA]
- AKT1/AKT2/AKT3 -| GSK3B (phosphorylation)
- GSK3B -| CTNNB1 (phosphorylation)
- ROBO3 -> ROBO1/ROBO2
- ITGB2 --- JAM3
- ITGA5/ITGB3 --- JAM3
- IGSF5 --- IGSF5
- IGSF5 -> MAGI1
- JAM3 --- CXADR
- CXADR -> TJP1; MPDZ; MAGI1; RAPGEF6
- MAGI1 -> RAP1A/RAP1B
- RAPGEF6 -> RAP1A/RAP1B
- CXADR --- CXADR
- NRCAM --- NFASC
- the complex of CNTNAP1 + CNTN1 --- NFASC
- SLIT2 --- ROBO2
- ROBO2 -> SRGAP2/SRGAP1/SRGAP3
- SRGAP2/SRGAP1/SRGAP3 -| the complex of MYH9 group (MYH9, MYH10, MYH11, 120304436 [MYH9s]) + MYL12B group (MYL12B, MYL9, 120300570 [MYL6], 120300571 [MYL6])
- the complex of WASL + PAK4 group (PAK4, PAK1, PAK2, PAK3, PAK5, 120307664 [PAK6], 120301771 [PAK2]) -> ACTG1/ACTB/120305545 [ACTB_G1]
- ESAM --- ESAM
- ESAM -> MAGI1
- CLMP --- CLMP
- CLMP -> TJP1
- CNTN1 --- CNTN1
- CNTN1 -> EPB41L1/EPB41L2/EPB41L3; FYN
- EPB41L1/EPB41L2/EPB41L3 --- SPTAN1/SPTBN2
- NFASC --- CNTN1
- L1CAM --- CNTN1
- NRCAM --- CNTN1
- PTPRZ1 --- CNTN1
- 120297553 [CNTN2] --- 120297553 [CNTN2]
- 120297553 [CNTN2] -> EPB41L1/EPB41L2/EPB41L3; KCNA4/120319564 [KCNA1]/120298990 [KCNA2]; LYN
- CNTNAP1 -> CNTN1
- SLIT2 --- the complex of ROBO1 + ROBO4
- the complex of ROBO1 + ROBO4 -> UNC5B group; CDC42; PXN; GIT1
- UNC5B group -| KDR
- GIT1 -| ARF6/120317191 [ARF6]
- ARF6/120317191 [ARF6] -> RAC1
- PXN -| ARF6/120317191 [ARF6]
- CDC42 -> BAIAP2/120304488 [BAIAP2]
- BAIAP2/120304488 [BAIAP2] -> ACTG1/ACTB/120305545 [ACTB_G1] (indirect effect)
- PTPRD/PTPRF/PTPRS --- PTPRD/PTPRF/PTPRS
- PTPRD/PTPRF/PTPRS -> PPFIA4 group (PPFIA4, PPFIA1, PPFIA3, PPFIA2); the complex of CASKIN2/CASKIN1 + CASK; 120314724 [TRIO]
- PPFIA4 group -> ERC1; RIMS1; GIT1; GRIP1/120317866 [GRIP]
- 120314724 [TRIO] -> RHOA/120297613 [RHOA]; RAC1
- LRFN5/120316471 [LRFN5] --- PTPRD/PTPRF/PTPRS
- LRRC4B --- PTPRD/PTPRF/PTPRS
- LRRC4C --- PTPRF
- NCAM1/NCAM2 --- 120297553 [CNTN2]
- L1CAM --- 120297553 [CNTN2]
- NRCAM --- 120297553 [CNTN2]
- APP --- 120297553 [CNTN2]
- PTPRZ1 --- 120297553 [CNTN2]
- 120302150 [CNTNAP2] -> 120297553 [CNTN2]
- NPHS1 --- NPHS1; KIRREL1/KIRREL2/KIRREL3
- KIRREL1/KIRREL2/KIRREL3 -> CD2AP; TJP1; NCK2; the complex of 120310748 [PARD3] + PARD6G/PARD6A/PARD6B + PRKCI; CASK
- NCK2 -> WASL (indirect effect)
- WASL -> ARPC5L group (ARPC5L, ARPC5, ARPC4, ARPC3, ARPC1A, ARPC1B, ACTR3, ACTR3B, ACTR2, ARPC2) (indirect effect)
- ARPC5L group -> ACTG1/ACTB/120305545 [ACTB_G1]
- TJP1 -> MAGI1/MAGI2 (indirect effect)
- MAGI1/MAGI2 -> ACTG1/ACTB/120305545 [ACTB_G1]
- CD2AP -> NPHS2 (indirect effect)
- NPHS2 -> TRPC6; ACTG1/ACTB/120305545 [ACTB_G1]
- NPHS1 -> CD2AP; TJP1; NCK2; the complex of 120310748 [PARD3] + PARD6G/PARD6A/PARD6B + PRKCI
- KIRREL1/KIRREL2/KIRREL3 --- NPHS1; KIRREL1/KIRREL2/KIRREL3
- NTRK3 --- PTPRS
- PTPRS -> CTNNB1 (dephosphorylation)
- CTNNB1 --- 120302502 [CDH1]
- SLITRK1 group (SLITRK1, SLITRK5, SLITRK6, SLITRK2) --- PTPRS
- IL1RAPL1/IL1RAPL2 --- PTPRD
- PTPRD -> MTSS2/MTSS1/120318032 [MTSS1]
- IL1RAP --- PTPRD
- NLGN2 group (NLGN2, NLGN1, NLGN3, 120304292 [NLGN]) --- PTPRD
- MPZ --- MPZ
- MPZ -> PMP22; MBP
- RHOA/RAC1/120297613 [RHOA] -> PTK2; BCAR1; PXN; MYLK4 group (MYLK4, MYLK3, MYLK2, 120317501 [MYLK]) (indirect effect)
- RHOA/RAC1/120297613 [RHOA] -> MSN/EZR/120311708 [RDX]; ACTN1/ACTN4
- ACTN1/ACTN4 --- ACTG1/ACTB/120305545 [ACTB_G1]
- MSN/EZR/120311708 [RDX] --- ACTG1/ACTB/120305545 [ACTB_G1]
- PRKCA/PRKCB/PRKCG -> MAPK13 group (MAPK13, MAPK14, MAPK11, MAPK12); MAPK9/MAPK8/120307740 [JNK]; MAPK1/120304407 [ERK] (indirect effect)
- SLITRK1/SLITRK3/SLITRK2 --- PTPRD
- NECTIN3 group (NECTIN3, NECTIN1, NECTIN2, NECTIN4) --- NECTIN1/NECTIN2
- NECTIN1/NECTIN2 -> AFDN
- AFDN -> LMO7; SSX2IP; ACTN1/ACTN4; SORBS1; VCL; CDC42
- SSX2IP -> ACTG1/ACTB/120305545 [ACTB_G1]
- LMO7 -> ACTG1/ACTB/120305545 [ACTB_G1]
- ACTN1/ACTN4 -> ACTG1/ACTB/120305545 [ACTB_G1]
- CDC42 -> IQGAP1 (indirect effect)
- RAP1A/RAP1B -> IQGAP1 (indirect effect)
- SORBS1 -> ACTG1/ACTB/120305545 [ACTB_G1]
- VCL -> ACTG1/ACTB/120305545 [ACTB_G1]
- CD96 --- NECTIN1/NECTIN2
- GD1b/D-Galactosyl-N-acetyl-D-galactosaminyl-(N-acetylneuraminyl)-D-galactosyl-D-glucosylceramide/N-Acetylneuraminyl-D-galactosyl-N-acetyl-D-galactosaminyl-(N-acetylneuraminyl)-D-galactosyl-D-glucosylceramide --- MAG
- MAG -> TUBA4A group; DYNLL1/DYNLL2
- FYN/LCK -> PRKCQ; INPP5D (phosphorylation)
- INPP5D -> DOK1 (indirect effect)
- DOK1 -> RASA1 (indirect effect)
- NECTIN3 group --- NECTIN3
- NECTIN3 -> AFDN
- NECTIN1/NECTIN2/NECTIN4 --- NECTIN4
- NECTIN4 -> AFDN
- CADM4 group (CADM4, CADM1, CADM2, CADM3, NECTIN1, NECTIN2) --- CADM3
- CADM3 -> CASK; MPP3/PALS2; EPB41L1/EPB41L2/EPB41L3
- MPP3/PALS2 -> ACTG1/ACTB/120305545 [ACTB_G1] (indirect effect)
- CASK -> ACTG1/ACTB/120305545 [ACTB_G1] (indirect effect)
- EPB41L1/EPB41L2/EPB41L3 -> ACTG1/ACTB/120305545 [ACTB_G1] (indirect effect)
- CADM1 group (CADM1, CADM2, NECTIN3, CADM3) --- CADM1
- CADM1 -> CASK; MPP3/PALS2; EPB41L1/EPB41L2/EPB41L3
- 120317937 [SH2D1B] -> FYN
- FYN -> PLCG1/PLCG2/120319640 [PLCG1] (phosphorylation)
- PLCG1/PLCG2/120319640 [PLCG1] -> Calcium cation (indirect effect)
- PLCG1/PLCG2/120319640 [PLCG1] -> MAPK1/120304407 [ERK] (indirect effect)
- CRTAM --- CADM1
- CD226 -> the complex of ITGAL/ITGB2 + FYN; GRB2
- GRB2 -> LCP2
- GRB2 -> PIK3R2 group (PIK3R2, PIK3R1, PIK3CB, PIK3CA, PIK3CD, 120297322 [PIK3R1_2_3], 120299739 [PIK3CA_B_D]) (indirect effect)
- PIK3R2 group -> AKT1/AKT2/AKT3 (indirect effect)
- AKT1/AKT2/AKT3 -| FOXO1 (phosphorylation)
- LCP2 -> VAV3/VAV1/VAV2 (indirect effect)
- VAV3/VAV1/VAV2 -> PLCG1/PLCG2/120319640 [PLCG1] (indirect effect)
- GRB2 -> INPP5D
- INPP5D -| MAP2K1/MAP2K2; PIK3R2 group; TRAF6 (indirect effect)
- 120303883 [CD80] --- CD28
- CD28 -> PIK3R2 group; GRB2
- PIK3R2 group -> PDPK1 (indirect effect)
- PDPK1 -> AKT1/AKT2/AKT3 (indirect effect)
- NECTIN1/NECTIN2 --- CD96
- CD96 -> GRB2

Genes:
- MYLK4 (120297265): myosin light chain kinase family member 4 isoform X1 [K00907; EC 2.7.11.18]
- MYLK3 (120312141): myosin light chain kinase 3 isoform X1 [K00907; EC 2.7.11.18]
- MYLK2 (120317336): myosin light chain kinase 2, skeletal\/cardiac muscle [K00907; EC 2.7.11.18]
- 120317501: myosin light chain kinase, smooth muscle-like isoform X1 [K00907; EC 2.7.11.18]
- 120299739: phosphatidylinositol 4,5-bisphosphate 3-kinase catalytic subunit alpha isoform-like isoform X1 [K00922; EC 2.7.1.153]
- PIK3CB (120308507): phosphatidylinositol 4,5-bisphosphate 3-kinase catalytic subunit beta isoform isoform X1 [K00922; EC 2.7.1.153]
- PIK3CA (120313478): phosphatidylinositol 4,5-bisphosphate 3-kinase catalytic subunit alpha isoform [K00922; EC 2.7.1.153]
- PIK3CD (120319021): phosphatidylinositol 4,5-bisphosphate 3-kinase catalytic subunit delta isoform isoform X1 [K00922; EC 2.7.1.153]
- PLCG1 (120311643): 1-phosphatidylinositol 4,5-bisphosphate phosphodiesterase gamma-1 isoform X1 [K01116; EC 3.1.4.11]
- 120319640: 1-phosphatidylinositol 4,5-bisphosphate phosphodiesterase gamma-1-like isoform X1 [K01116; EC 3.1.4.11]
- CTNNB1 (120304952): catenin beta-1 isoform X1 [K02105]
- 120297322: phosphoinositide-3-kinase regulatory subunit alpha/beta/delta [K02649]
- PIK3R2 (120305981): phosphatidylinositol 3-kinase regulatory subunit beta isoform X1 [K02649]
- PIK3R1 (120318076): phosphatidylinositol 3-kinase regulatory subunit alpha isoform X1 [K02649]
- PRKCA (120300008): protein kinase C alpha type [K02677; EC 2.7.11.13]
- GSK3B (120318667): glycogen synthase kinase-3 beta isoform X1 [K03083; EC 2.7.11.26]
- INPP5D (120309657): phosphatidylinositol 3,4,5-trisphosphate 5-phosphatase 1 isoform X1 [K03084; EC 3.1.3.86]
- TRAF6 (120301920): TNF receptor-associated factor 6 [K03175; EC 2.3.2.27]
- 120309603: fibrinogen alpha chain [K03903]
- FGB (120309602): fibrinogen beta chain [K03904]
- FGG (120309604): fibrinogen gamma chain [K03905]
- 120310748: partitioning defective protein 3 [K04237]
- RASA1 (120315365): Ras GTPase-activating protein 1 [K04352]
- RAP1A (120316127): Ras-related protein Rap-1A [K04353]
- FGFR1 (120312914): fibroblast growth factor receptor 1 isoform X1 [K04362; EC 2.7.10.1]
- GRB2 (120307788): growth factor receptor-bound protein 2 [K04364]
- MAP2K1 (120320137): dual specificity mitogen-activated protein kinase kinase 1 [K04368; EC 2.7.12.2]
- MAP2K2 (120305410): dual specificity mitogen-activated protein kinase kinase 2 [K04369; EC 2.7.12.2]
- MAPK1 (120303124): mitogen-activated protein kinase 1 [K04371; EC 2.7.11.24]
- 120304407: mitogen-activated protein kinase 1-like [K04371; EC 2.7.11.24]
- RAC1 (120315742): ras-related C3 botulinum toxin substrate 1 [K04392]
- CDC42 (120318942): cell division control protein 42 [K04393]
- PAK1 (120320166): serine\/threonine-protein kinase PAK 1 [K04409; EC 2.7.11.1]
- 120301771: serine\/threonine-protein kinase PAK 2-like [K04410; EC 2.7.11.1]
- PAK2 (120315568): serine\/threonine-protein kinase PAK 2 [K04410; EC 2.7.11.1]
- 120307740: mitogen-activated protein kinase 10 isoform X1 [K04440; EC 2.7.11.24]
- MAPK9 (120317739): mitogen-activated protein kinase 9 isoform X1 [K04440; EC 2.7.11.24]
- MAPK8 (120319588): mitogen-activated protein kinase 8 isoform X1 [K04440; EC 2.7.11.24]
- MAPK13 (120298965): mitogen-activated protein kinase 13 [K04441; EC 2.7.11.24]
- MAPK14 (120298976): mitogen-activated protein kinase 14 isoform X1 [K04441; EC 2.7.11.24]
- MAPK11 (120306032): mitogen-activated protein kinase 11 isoform X1 [K04441; EC 2.7.11.24]
- MAPK12 (120306038): mitogen-activated protein kinase 12 isoform X1 [K04441; EC 2.7.11.24]
- AKT1 (120312169): RAC-alpha serine/threonine-protein kinase isoform X1 [K04456; EC 2.7.11.1]
- AKT2 (120316371): RAC-beta serine/threonine-protein kinase isoform X1 [K04456; EC 2.7.11.1]
- AKT3 (120318620): RAC-gamma serine/threonine-protein kinase isoform X1 [K04456; EC 2.7.11.1]
- 120297613: transforming protein RhoA-like [K04513]
- RHOA (120303980): transforming protein RhoA [K04513]
- APP (120314547): amyloid-beta precursor protein isoform X1 [K04520]
- IL1RAP (120319821): interleukin 1 receptor accessory protein [K04723]
- SCN8A (120320248): voltage-gated sodium channel type VIII alpha [K04840]
- 120319564: potassium voltage-gated channel Shaker-related subfamily A member 1 [K04874]
- 120298990: potassium voltage-gated channel Shaker-related subfamily A member 2 [K04875]
- KCNA4 (120313751): potassium voltage-gated channel Shaker-related subfamily A member 4 [K04877]
- KCNQ2 (120310980): potassium voltage-gated channel KQT-like subfamily member 2 [K04927]
- KCNQ3 (120311218): potassium voltage-gated channel KQT-like subfamily member 3 [K04928]
- TRPC6 (120305931): transient receptor potential cation channel subfamily C member 6 [K04969]
- KDR (120316823): vascular endothelial growth factor receptor 2 [K05098; EC 2.7.10.1]
- NTRK3 (120315086): NT-3 growth factor receptor isoform X1 [K05101; EC 2.7.10.1]
- IL1RAPL1 (120304782): interleukin 1 receptor accessory protein-like [K05170]
- IL1RAPL2 (120313119): interleukin 1 receptor accessory protein-like [K05170]
- 120303883: T-lymphocyte activation antigen CD80-like [K05412]
- 120304488: BAI1-associated protein 2 [K05627]
- BAIAP2 (120309191): BAI1-associated protein 2 [K05627]
- MAGI2 (120313030): atrophin-1 interacting protein 1 [K05629]
- MAGI1 (120301450): atrophin-1 interacting protein 3 (BAI1-associated protein 1) [K05631]
- 120302502: B-cadherin-like [K05689]
- 120305545: actin, clone 302-like [K05692]
- ACTG1 (120309394): actin, cytoplasmic 2 [K05692]
- ACTB (120315823): actin, cytoplasmic 1 [K05692]
- PTPRF (120298978): receptor-type tyrosine-protein phosphatase F isoform X1 [K05695; EC 3.1.3.48]
- PTPN6 (120306107): tyrosine-protein phosphatase non-receptor type 6 isoform X1 [K05697; EC 3.1.3.48]
- ACTN1 (120299300): alpha-actinin-1 isoform X1 [K05699]
- ACTN4 (120317114): alpha-actinin-4 isoform X1 [K05699]
- VCL (120306423): vinculin isoform X1 [K05700]
- TJP1 (120306596): tight junction protein ZO-1 isoform X1 [K05701]
- AFDN (120310962): afadin [K05702]
- FYN (120311563): tyrosine-protein kinase Fyn isoform X1 [K05703; EC 2.7.10.2]
- SRC (120311632): proto-oncogene tyrosine-protein kinase Src isoform X1 [K05704; EC 2.7.10.2]
- ITGAL (120302299): integrin alpha-L [K05718]
- ITGB1 (120308266): integrin beta-1 isoform X1 [K05719]
- PTK2 (120304233): focal adhesion kinase 1 isoform X1 [K05725; EC 2.7.10.2]
- BCAR1 (120312673): breast cancer anti-estrogen resistance 1 [K05726]
- CSK (120305538): tyrosine-protein kinase CSK isoform X1 [K05728; EC 2.7.10.4]
- VAV3 (120301858): guanine nucleotide exchange factor VAV [K05730]
- VAV1 (120305436): guanine nucleotide exchange factor VAV [K05730]
- VAV2 (120310203): guanine nucleotide exchange factor VAV [K05730]
- PAK3 (120316249): serine\/threonine-protein kinase PAK 3 isoform X1 [K05733; EC 2.7.11.1]
- PAK4 (120316404): serine\/threonine-protein kinase PAK 4 isoform X1 [K05734; EC 2.7.11.1]
- 120307664: serine\/threonine-protein kinase PAK 6-like isoform X1 [K05735; EC 2.7.11.1]
- PAK5 (120315296): serine\/threonine-protein kinase PAK 5 isoform X1 [K05736; EC 2.7.11.1]
- GIT1 (120296954): G protein-coupled receptor kinase interactor 1 [K05737]
- ARPC5L (120298866): actin-related protein 2\/3 complex subunit 5-like protein [K05754]
- ARPC5 (120314963): actin-related protein 2\/3 complex subunit 5 [K05754]
- ARPC4 (120313349): actin-related protein 2\/3 complex subunit 4 [K05755]
- ARPC3 (120316728): actin-related protein 2\/3 complex subunit 3 isoform X1 [K05756]
- ARPC1A (120315702): actin-related protein 2\/3 complex subunit 1A [K05757]
- ARPC1B (120315703): actin-related protein 2\/3 complex subunit 1B [K05757]
- ARPC2 (120307914): actin-related protein 2\/3 complex subunit 2 [K05758]
- PXN (120303195): paxillin [K05760]
- 120311708: radixin isoform X1 [K05762]
- MSN (120318093): moesin [K05763]
- LYN (120311662): tyrosine-protein kinase Lyn isoform X1 [K05854; EC 2.7.10.2]
- LCK (120301789): tyrosine-protein kinase Lck [K05856; EC 2.7.10.2]
- PLCG2 (120312591): 1-phosphatidylinositol 4,5-bisphosphate phosphodiesterase gamma-2 [K05859; EC 3.1.4.11]
- PRKCI (120305686): protein kinase C iota type isoform X1 [K06069; EC 2.7.11.13]
- NECTIN1 (120311292): nectin-1 [K06081]
- NECTIN2 (120312029): nectin-2 [K06081]
- LMO7 (120318299): F-box protein 20 [K06084]
- SSX2IP (120297873): afadin- and alpha-actinin-binding protein isoform X1 [K06085]
- SORBS1 (120308920): sorbin and SH3 domain containing protein 1 [K06086]
- F11R (120315490): junctional adhesion molecule A isoform X1 [K06089]
- PARD6G (120299997): partitioning defective protein 6 [K06093]
- PARD6A (120300906): partitioning defective protein 6 [K06093]
- PARD6B (120308784): partitioning defective protein 6 [K06093]
- MPDZ (120313373): multiple PDZ domain protein [K06095]
- TJP2 (120314368): tight junction protein 2 [K06098]
- CASK (120304360): peripheral plasma membrane protein CASK isoform X1 [K06103; EC 2.7.11.1]
- SPTAN1 (120298144): spectrin alpha chain, non-erythrocytic 1 isoform X1 [K06114]
- SPTBN5 (120299267): spectrin beta chain, non-erythrocytic 5 isoform X1 [K06115]
- SPTBN1 (120308366): spectrin beta chain, non-erythrocytic 1 isoform X1 [K06115]
- SPTBN4 (120316352): spectrin beta chain, non-erythrocytic 4 isoform X1 [K06115]
- PDPK1 (120313560): 3-phosphoinositide-dependent protein kinase 1 [K06276; EC 2.7.11.1]
- 120302296: integrin alpha-M-like [K06461]
- ITGB2 (120300396): integrin beta-2 isoform X1 [K06464]
- CD28 (120313242): T-cell-specific surface glycoprotein CD28 isoform X1 [K06470]
- ITGA4 (120298608): integrin alpha-4 [K06483]
- ITGA5 (120308545): integrin alpha-5 [K06484]
- NCAM1 (120311252): neural cell adhesion molecule 1 isoform X1 [K06491]
- NCAM2 (120316227): neural cell adhesion molecule 2 isoform X1 [K06491]
- ITGB3 (120302667): integrin beta-3 [K06493]
- CD96 (120317943): T-cell surface protein tactile isoform X1 [K06517]
- L1CAM (120301437): neural cell adhesion molecule L1 isoform X1 [K06550]
- 120311165: hepatic lectin-like isoform X1 [K06563]
- 120311166: hepatic lectin-like [K06563]
- 120311193: hepatic lectin-like [K06563]
- CD226 (120310537): CD226 antigen isoform X1 [K06567]
- NECTIN3 (120317927): nectin-3 isoform X1 [K06592]
- NECTIN4 (120314902): poliovirus receptor-related 4 [K06593]
- ABL1 (120308714): tyrosine-protein kinase ABL1 isoform X1 [K06619; EC 2.7.10.2]
- NRP1 (120309634): LOW QUALITY PROTEIN: neuropilin-1 [K06724]
- JAM2 (120314549): junctional adhesion molecule B isoform X1 [K06735]
- CDH2 (120301916): cadherin-2 isoform X1 [K06736]
- ROBO1 (120305420): roundabout, axon guidance receptor 1 [K06753]
- ROBO2 (120305421): roundabout, axon guidance receptor 2 [K06754]
- ROBO3 (120313939): roundabout, axon guidance receptor 3 [K06755]
- NRCAM (120308036): neuronal cell adhesion molecule [K06756]
- NFASC (120306942): neurofascin [K06757]
- CNTN1 (120306795): contactin 1 [K06759]
- 120297553: contactin 2 [K06760]
- DCC (120298385): deleted in colorectal carcinoma [K06765]
- MPZ (120317229): myelin protein zero [K06770]
- MAG (120300076): myelin associated glycoprotein [K06771]
- PTPRD (120313818): receptor-type tyrosine-protein phosphatase delta isoform X1 [K06777; EC 3.1.3.48]
- PTPRS (120318837): receptor-type tyrosine-protein phosphatase S isoform X1 [K06778; EC 3.1.3.48]
- CADM3 (120314725): cell adhesion molecule 3 [K06780]
- CADM1 (120311235): cell adhesion molecule 1 [K06781]
- CADM2 (120303884): cell adhesion molecule 2 [K06782]
- CADM4 (120311978): cell adhesion molecule 4 [K06783]
- ROBO4 (120313968): roundabout, axon guidance receptor 4 [K06784]
- JAM3 (120314867): junctional adhesion molecule 3 [K06785]
- IGSF5 (120319951): junctional adhesion molecule 4 [K06786]
- ESAM (120313970): endothelial cell adhesion molecule [K06787]
- CXADR (120310682): coxsackievirus and adenovirus receptor [K06788]
- CLMP (120317442): adipocyte-specific adhesion molecule [K06789]
- NRP2 (120307172): neuropilin 2 [K06819]
- 120296812: plexin A [K06820]
- PLXNA2 (120297444): plexin A [K06820]
- PLXNA1 (120298270): plexin A [K06820]
- PLXNA3 (120318423): plexin A [K06820]
- SLIT1 (120302544): slit 1 [K06838]
- SLIT2 (120304868): slit 2 [K06839]
- NTN5 (120304392): netrin 1 [K06843]
- NTN1 (120313311): netrin 1 [K06843]
- NTN3 (120315790): netrin 1 [K06843]
- FOXO1 (120312510): forkhead box protein O1 [K07201]
- PTPN11 (120316660): tyrosine-protein phosphatase non-receptor type 11 [K07293; EC 3.1.3.48]
- 120319137: tyrosine-protein phosphatase non-receptor type 11-like [K07293; EC 3.1.3.48]
- LCP2 (120312446): lymphocyte cytosolic protein 2 [K07361]
- 120297008: tubulin alpha-8 chain [K07374]
- 120306154: tubulin alpha-1B chain [K07374]
- 120306155: tubulin alpha-1A chain-like [K07374]
- 120306157: tubulin alpha-1C chain [K07374]
- 120308500: tubulin alpha-3 chain [K07374]
- 120308994: tubulin alpha-3 chain isoform X1 [K07374]
- 120309009: tubulin alpha-3 chain-like [K07374]
- TUBA4A (120318329): tubulin alpha-4A chain [K07374]
- 120318339: tubulin alpha-1D chain [K07374]
- 120318832: tubulin alpha-1C chain-like [K07374]
- 120319063: tubulin alpha-8 chain-like isoform X1 [K07374]
- 120319152: tubulin alpha-8 chain isoform X1 [K07374]
- 120306175: tubulin beta-4B chain-like [K07375]
- TUBB6 (120306285): tubulin beta-6 chain [K07375]
- 120307612: tubulin beta-2 chain [K07375]
- TUBB2A (120307618): tubulin beta-2A chain [K07375]
- TUBB4B (120308614): tubulin beta-4B chain [K07375]
- TUBB (120314240): tubulin beta chain [K07375]
- 120317706: tubulin beta-6 chain [K07375]
- 120304292: neuroligin [K07378]
- NLGN2 (120305687): neuroligin [K07378]
- NLGN1 (120305904): neuroligin [K07378]
- NLGN3 (120313211): neuroligin [K07378]
- CNTNAP1 (120301025): contactin associated protein 1 [K07379]
- 120302150: contactin associated protein-like 2 [K07380]
- UNC5B (120297644): netrin receptor unc-5 [K07521]
- UNC5C (120298806): netrin receptor unc-5 [K07521]
- UNC5D (120313998): netrin receptor unc-5 [K07521]
- UNC5A (120314079): netrin receptor unc-5 [K07521]
- LRRC4C (120307960): netrin-G1 ligand [K07523]
- SRGAP2 (120297436): SLIT-ROBO Rho GTPase activating protein [K07526]
- SRGAP1 (120307418): SLIT-ROBO Rho GTPase activating protein [K07526]
- SRGAP3 (120318322): SLIT-ROBO Rho GTPase activating protein [K07526]
- RAP1B (120307687): Ras-related protein Rap-1B [K07836]
- ARF6 (120301841): ADP-ribosylation factor 6 [K07941]
- 120317191: ADP-ribosylation factor 6 [K07941]
- 120317937: SH2 domain-containing protein 1B [K07989]
- EZR (120314778): ezrin [K08007]
- RAPGEF2 (120306493): Rap guanine nucleotide exchange factor 2 [K08018]
- RAPGEF6 (120299782): Rap guanine nucleotide exchange factor 6 [K08020]
- PTPRZ1 (120301268): receptor-type tyrosine-protein phosphatase zeta isoform X1 [K08114; EC 3.1.3.48]
- 120314724: triple functional domain protein isoform X1 [K08810; EC 2.7.11.1]
- ANK2 (120305902): ankyrin-2 isoform X1 [K09255]
- ANK3 (120318557): ankyrin-3 isoform X1 [K09259]
- 120304436: myosin-10-like isoform X1 [K10352]
- MYH9 (120312403): myosin-9 [K10352]
- MYH10 (120313321): myosin-10 isoform X1 [K10352]
- MYH11 (120319278): myosin-11 isoform X1 [K10352]
- DYNLL1 (120297913): dynein light chain 1, cytoplasmic [K10418]
- DYNLL2 (120301230): dynein light chain 2, cytoplasmic [K10418]
- MAP2 (120312329): microtubule-associated protein 2 isoform X1 [K10430]
- 120300570: myosin light polypeptide 6-like [K12751]
- 120300571: myosin light polypeptide 6 isoform X1 [K12751]
- MYL9 (120299172): myosin regulatory light polypeptide 9 [K12755]
- MYL12B (120311480): myosin regulatory light chain 12B isoform X1 [K12757]
- CD2AP (120300442): CD2-associated protein [K13738]
- DOK1 (120303955): docking protein 1 [K14752]
- RIMS1 (120309441): regulating synaptic membrane exocytosis protein 1 [K15291]
- ERC1 (120313807): ELKS/RAB6-interacting/CAST family member 1 [K16072]
- LRFN5 (120297148): leucine-rich repeat and fibronectin type-III domain-containing protein 5 [K16358]
- 120316471: leucine-rich repeat and fibronectin type-III domain-containing protein 5 [K16358]
- LRRC4B (120314581): netrin-G3 ligand [K16360]
- CRTAM (120317446): cytotoxic and regulatory T-cell molecule isoform X1 [K16361]
- GLDN (120315103): gliomedin [K16364]
- IQGAP1 (120316409): ras GTPase-activating-like protein IQGAP1 [K16848]
- ACTR2 (120307853): actin-related protein 2 [K17260]
- MBP (120304171): myelin basic protein [K17269]
- PRKCQ (120320090): protein kinase C theta type [K18052; EC 2.7.11.13]
- NPHS2 (120305395): podocin [K18268]
- ACTR3 (120301250): actin-related protein 3 [K18584]
- ACTR3B (120310332): actin-related protein 3B isoform X1 [K18584]
- PMP22 (120306617): peripheral myelin protein 22 [K19289]
- PRKCB (120310838): protein kinase C beta type isoform X1 [K19662; EC 2.7.11.13]
- PRKCG (120304480): protein kinase C gamma type isoform X1 [K19663; EC 2.7.11.13]
- NCK2 (120301035): NCK adaptor protein 2 [K19862]
- MTSS2 (120312611): metastasis suppressor protein 1 [K20128]
- MTSS1 (120315477): metastasis suppressor protein 1 [K20128]
- 120318032: metastasis suppressor protein 1 [K20128]
- GRIP1 (120307455): glutamate receptor-interacting protein [K20251]
- 120317866: glutamate receptor-interacting protein [K20251]
- CASKIN2 (120307791): CASK-interacting protein [K21952]
- CASKIN1 (120310849): CASK-interacting protein [K21952]
- WASL (120301309): neural Wiskott-Aldrich syndrome protein isoform X1 [K23612]
- SPTBN2 (120318527): spectrin beta chain, non-erythrocytic 2 isoform X1 [K23932]
- EPB41L1 (120299173): band 4.1-like protein 1/2/3 [K23961]
- EPB41L2 (120299478): band 4.1-like protein 1/2/3 [K23961]
- EPB41L3 (120306258): band 4.1-like protein 1/2/3 [K23961]
- MPP3 (120319504): MAGUK p55 subfamily member 3 [K24049]
- NPHS1 (120300153): nephrin [K24496]
- SLITRK1 (120317600): SLIT and NTRK-like protein 1 [K25832]
- SLITRK2 (120313150): SLIT and NTRK-like protein 2 [K25833]
- SLITRK3 (120307463): SLIT and NTRK-like protein 3 [K25834]
- SLITRK5 (120307804): SLIT and NTRK-like protein 5 [K25836]
- SLITRK6 (120318754): SLIT and NTRK-like protein 6 [K25837]
- KIRREL1 (120296662): Kirrel/Neph family protein [K25874]
- KIRREL2 (120300085): Kirrel/Neph family protein [K25874]
- KIRREL3 (120313936): Kirrel/Neph family protein [K25874]
- PPFIA4 (120297017): liprin-alpha [K26226]
- PPFIA1 (120314093): liprin-alpha [K26226]
- PPFIA3 (120315580): liprin-alpha [K26226]
- PPFIA2 (120316849): liprin-alpha [K26226]
- PALS2 (120307359): MAGUK p55 subfamily member 6 [K28619]

Name of this pathway: IgSF CAM signaling - Crotalus tigris (Tiger rattlesnake)
KEGG pathway ctig04517
